Organism: Cytobacillus dafuensis. Proteins placed by automatic annotation (unreviewed entries).

Sub-pathway: FMN from riboflavin (ATP route)
Step 1 of 1: riboflavin kinase (EC 2.7.1.26); FAD synthase (EC 2.7.7.2). Genes: ribF (FSZ17_10120, A0A5B8Z3X7)
  riboflavin + ATP = FMN + ADP + H(+) [RHEA:14357]
  FMN + ATP + H(+) = FAD + diphosphate [RHEA:17237]

Pathway: FMN biosynthesis (cofactor biosynthesis) in Cytobacillus dafuensis.
